S100b
Organism: Mus musculus (translated from human by orthology)
Evidence: text mining, prediction, high-throughput screens or automatic expansion of pathway diagrams; not curated as such by hand
Identifier: P50114
Protein name: Protein S100-B

Text-mined or predicted regulation:
Ncoa1 (Nuclear receptor coactivator 1) induces transcription of S100b [ExTRI, GEREDB; PMID 20145129, 21654685]
Transcription factors without a cited paper, each regulates transcription of S100b: Cebpa [ARACNe-GTEx, PAZAR, DoRothEA confidence D]; Ets1 [HOCOMOCO, PAZAR, DoRothEA confidence C]; Fos, Mitf, Nfia, Spi1, Stat1 [PAZAR, DoRothEA confidence D]